(R)-pantothenate biosynthesis in Bacillus taeanensis

Class: Cofactor biosynthesis. Proteins placed by automatic annotation (unreviewed entries).

Sub-pathway: (R)-pantoate from 3-methyl-2-oxobutanoate
Step 1 of 2: 3-methyl-2-oxobutanoate hydroxymethyltransferase (EC 2.1.2.11). Genes: panB (DS031_06685, A0A366Y1F8)
  (6R)-5,10-methylene-5,6,7,8-tetrahydrofolate + 3-methyl-2-oxobutanoate + H2O = 2-dehydropantoate + (6S)-5,6,7,8-tetrahydrofolate [RHEA:11824]
Step 2 of 2: 2-dehydropantoate 2-reductase (EC 1.1.1.169). Genes: DS031_11730 (A0A366XYR2), DS031_06515 (A0A366Y1Y9)
  (R)-pantoate + NADP(+) = 2-dehydropantoate + NADPH + H(+) [RHEA:16233]

Sub-pathway: beta-alanine from L-aspartate
Step 1 of 1: aspartate 1-decarboxylase (EC 4.1.1.11). Genes: panD (DS031_06675, A0A366Y216)
  L-aspartate + H(+) = beta-alanine + CO2 [RHEA:19497]

Sub-pathway: (R)-pantothenate from (R)-pantoate and beta-alanine
Step 1 of 1: pantoate--beta-alanine ligase (AMP-forming) (EC 6.3.2.1). Genes: panC (DS031_06680, A0A366XVS8)
  (R)-pantoate + beta-alanine + ATP = (R)-pantothenate + AMP + diphosphate + H(+) [RHEA:10912]
